Lipoprotein biosynthesis (diacylglyceryl transfer) in Halanaerobium kushneri

Class: Protein modification. Proteins placed by automatic annotation (unreviewed entries).

Member: phosphatidylglycerol--prolipoprotein diacylglyceryl transferase (EC 2.5.1.145). Genes: lgt (SAMN05421834_11125, A0A1N6X8X1)
  L-cysteinyl-[prolipoprotein] + a 1,2-diacyl-sn-glycero-3-phospho-(1'-sn-glycerol) = an S-1,2-diacyl-sn-glyceryl-L-cysteinyl-[prolipoprotein] + sn-glycerol 1-phosphate + H(+) [RHEA:56712]
